# Homologous recombination - Chitinophaga pollutisoli
KEGG pathway cpol03440
Organism: Chitinophaga pollutisoli (Prokaryotes > Bacteria > Bacteroidota > Chitinophaga)
Projected from a reference pathway through KEGG orthologs, so not all of it need apply to this organism.
Only part of this genome's gene assignments is listed here.
Class: Genetic Information Processing > Replication and repair

[Genes]
ruvC (WJU16_15865): crossover junction endodeoxyribonuclease RuvC [K01159; EC 3.1.21.10]
dnaB (WJU16_10005): replicative DNA helicase [K02314; EC 5.6.2.3]
dnaG (WJU16_06365): DNA primase [K02316; EC 2.7.7.101]
polA (WJU16_13800): DNA polymerase I [K02335; EC 2.7.7.7]
dnaE (WJU16_09035): DNA polymerase III subunit alpha [K02337; EC 2.7.7.7]
dnaE (WJU16_23795): DNA polymerase III subunit alpha [K02337; EC 2.7.7.7]
dnaN (WJU16_13185): DNA polymerase III subunit beta [K02338; EC 2.7.7.7]
holA (WJU16_07280): DNA polymerase III subunit delta [K02340; EC 2.7.7.7]
dnaX (WJU16_09850): DNA polymerase III subunit gamma/tau [K02343; EC 2.7.7.7]
WJU16_24310: DNA topoisomerase 3 [K03169; EC 5.6.2.1]
ruvB (WJU16_15885): holliday junction DNA helicase RuvB [K03551; EC 5.6.2.4]
recA (WJU16_14000): recombination protein RecA [K03553]
recO (WJU16_14715): DNA repair protein RecO (recombination protein O) [K03584]
recF (WJU16_24810): DNA replication and repair protein RecF [K03629]
recN (WJU16_17805): DNA repair protein RecN (Recombination protein N) [K03631]
recQ (WJU16_13570): DNA helicase RecQ [K03654; EC 5.6.2.4]
recG (WJU16_17665): ATP-dependent DNA helicase RecG [K03655; EC 5.6.2.4]
WJU16_11645: UvrD-helicase domain-containing protein [K03657; EC 5.6.2.4]
priA (WJU16_07575): primosomal protein N' (replication factor Y) (superfamily II helicase) [K04066; EC 5.6.2.4]
recJ (WJU16_17160): single-stranded-DNA-specific exonuclease [K07462; EC 3.1.-.-]
